7-cyano-7-deazaguanine biosynthesis in Algoriphagus machipongonensis

Class: Purine metabolism. Proteins placed by automatic annotation (unreviewed entries).

Member: 6-carboxytetrahydropterin synthase (EC 4.1.2.50). Genes: ALPR1_07275 (A3HZM1), ALPR1_16189 (A3I139)
  7,8-dihydroneopterin 3'-triphosphate + H2O = 6-carboxy-5,6,7,8-tetrahydropterin + triphosphate + acetaldehyde + 2 H(+) [RHEA:27966]
Member: 7-carboxy-7-deazaguanine synthase (EC 4.3.99.3). Genes: queE (ALPR1_07245, A3HZL5)
  6-carboxy-5,6,7,8-tetrahydropterin + H(+) = 7-carboxy-7-carbaguanine + NH4(+) [RHEA:27974]
